Organism: Gossypium raimondii. PlantSEED functional roles with their genes and reactions; genes were assigned by protein similarity to curated Arabidopsis enzymes.

Carbonic anhydrase (EC 4.2.1.1)
  genes: Gorai.006G030300.1, Gorai.001G262400.1, Gorai.009G338000.1, Gorai.012G061900.1
  H+ + H2CO3 <=> H2O + CO2
Apyrase, ATP-diphosphatase (EC 3.6.1.5)
  genes: Gorai.013G191600.1, Gorai.007G268200.1
  H2O + CDP => Phosphate + CMP + H+
  H2O + TTP => Phosphate + H+ + dTDP
  H2O + CTP => Phosphate + H+ + CDP
  H2O + UTP => Phosphate + UDP + H+
  H2O + UDP => Phosphate + H+ + UMP
  H2O + dTDP => Phosphate + H+ + dTMP
Uridine monophosphate/cytidine monophosphate kinase (EC 2.7.4.14)
  genes: Gorai.012G006800.1, Gorai.013G014300.1
  ATP + UMP <=> ADP + UDP
  ATP + CMP <=> ADP + CDP
Nucleoside diphosphate kinase (EC 2.7.4.6)
  genes: Gorai.004G166600.1, Gorai.008G109400.1, Gorai.006G270700.1, Gorai.006G207600.1, Gorai.008G254800.1, Gorai.008G254700.1, Gorai.004G132800.1
  ATP + dCDP <=> ADP + dCTP
  ATP + dTDP <=> ADP + TTP
  ATP + GDP <=> ADP + GTP
  ATP + dUDP <=> ADP + dUTP
  ATP + CDP <=> ADP + CTP
  ATP + UDP <=> ADP + UTP
  ATP + dADP <=> ADP + dATP
  ATP + dGDP <=> ADP + dGTP
5'-nucleotidase (EC 3.1.3.5)
  genes: Gorai.009G302300.1, Gorai.N008700.1, Gorai.N008600.1, Gorai.010G084200.1, Gorai.010G232500.1, Gorai.011G064000.1
  H2O + Nicotinamide ribonucleotide <=> Phosphate + N-Ribosylnicotinamide
  H2O + CMP => Phosphate + Cytidine
  H2O + UMP => Phosphate + Uridine
Carbamoyl-phosphate synthase large chain (EC 6.3.5.5)
  genes: Gorai.002G066300.1
  H2O + 2 ATP + L-Glutamine + H2CO3 <=> 2 ADP + Phosphate + L-Glutamate + 2 H+ + Carbamoylphosphate
Carbamoyl-phosphate synthase small chain (EC 6.3.5.5)
  genes: Gorai.003G069700.1, Gorai.007G063500.1
  H2O + 2 ATP + L-Glutamine + H2CO3 <=> 2 ADP + Phosphate + L-Glutamate + 2 H+ + Carbamoylphosphate
Aspartate carbamoyltransferase (EC 2.1.3.2)
  genes: Gorai.009G442200.1
  L-Aspartate + Carbamoylphosphate <=> Phosphate + H+ + N-Carbamoyl-L-aspartate
Dihydroorotase (EC 3.5.2.3)
  genes: Gorai.007G069300.1
  H2O + S-Dihydroorotate <=> H+ + N-Carbamoyl-L-aspartate
Orotidine 5'-phosphate decarboxylase (EC 4.1.1.23)
  genes: Gorai.013G167000.1, Gorai.009G432600.1
  H+ + Orotidylic acid => CO2 + UMP
Uridine nucleosidase (EC 3.2.2.3)
  genes: Gorai.009G404900.1, Gorai.006G156300.1, Gorai.004G115000.1
  H2O + Uridine => Uracil + beta-D-Ribofuranose
Uracil phosphoribosyltransferase (EC 2.4.2.9)
  genes: Gorai.006G170200.1
  PPi + UMP <=> Uracil + PRPP
Orotate phosphoribosyltransferase (EC 2.4.2.10)
  genes: Gorai.013G167000.1, Gorai.009G432600.1
  PPi + Orotidylic acid <=> PRPP + Orotate
Ribonucleotide reductase of class Ia (aerobic), alpha subunit (EC 1.17.4.1)
  genes: Gorai.003G048900.1, Gorai.002G149900.1
  H2O + dUTP + Ox-Thioredoxin <=> UTP + Red-Thioredoxin
  H2O + dCTP + Ox-Thioredoxin <=> CTP + Red-Thioredoxin
  H2O + dADP + Ox-Thioredoxin <=> ADP + Red-Thioredoxin
  H2O + dGDP + Ox-Thioredoxin <=> GDP + Red-Thioredoxin
  H2O + dCDP + Ox-Thioredoxin <=> CDP + Red-Thioredoxin
  H2O + dGTP + Ox-Thioredoxin <=> GTP + Red-Thioredoxin
  H2O + dUDP + Ox-Thioredoxin <=> UDP + Red-Thioredoxin
  H2O + dATP + Ox-Thioredoxin <=> ATP + Red-Thioredoxin
Ribonucleotide reductase of class Ia (aerobic), beta subunit (EC 1.17.4.1)
  genes: Gorai.005G040300.1, Gorai.001G271500.1, Gorai.011G086100.1
  H2O + dUTP + Ox-Thioredoxin <=> UTP + Red-Thioredoxin
  H2O + dCTP + Ox-Thioredoxin <=> CTP + Red-Thioredoxin
  H2O + dADP + Ox-Thioredoxin <=> ADP + Red-Thioredoxin
  H2O + dGDP + Ox-Thioredoxin <=> GDP + Red-Thioredoxin
  H2O + dCDP + Ox-Thioredoxin <=> CDP + Red-Thioredoxin
  H2O + dGTP + Ox-Thioredoxin <=> GTP + Red-Thioredoxin
  H2O + dUDP + Ox-Thioredoxin <=> UDP + Red-Thioredoxin
  H2O + dATP + Ox-Thioredoxin <=> ATP + Red-Thioredoxin
Deoxycytidine monophosphate deaminase (EC 3.5.4.12)
  genes: Gorai.008G206400.1
  H2O + H+ + dCMP => NH3 + dUMP
Thymidylate synthase (EC 2.1.1.45)
  genes: Gorai.005G245400.1, Gorai.013G236900.1, Gorai.002G005200.1
  5-10-Methylenetetrahydrofolate + dUMP => dTMP + Dihydrofolate
Thymidylate kinase (EC 2.7.4.9)
  genes: Gorai.007G185700.1, Gorai.001G085600.1
  ATP + dTMP <=> ADP + dTDP
CTP synthase (EC 6.3.4.2)
  genes: Gorai.008G052400.1, Gorai.002G110800.1, Gorai.013G146900.1, Gorai.004G050800.1, Gorai.007G124600.1
  H2O + ATP + L-Glutamine + UTP <=> ADP + Phosphate + L-Glutamate + CTP + 2 H+
Deoxyuridine 5'-triphosphate nucleotidohydrolase (EC 3.6.1.23)
  genes: Gorai.009G203100.1
  H2O + dUTP => PPi + H+ + dUMP
Dihydroorotate dehydrogenase [quinone] (EC 1.3.5.2)
  genes: Gorai.012G138400.1, Gorai.005G212000.1
  S-Dihydroorotate + Ubiquinone-8 => Orotate + Ubiquinol-8

PlantSEED subsystem: Pyrimidine de novo biosynthesis.
Class: Energy; Nucleic acids
MetaCyc pathways covered: UMP biosynthesis I